L-proline biosynthesis in Ignavibacterium album JCM 16511

Class: Amino-acid biosynthesis. Proteins placed by automatic annotation (unreviewed entries).

Other members. Genes: rocD (IALB_0958, I0AI63)
